CTP biosynthesis via de novo pathway in Polymorphobacter multimanifer

Class: Pyrimidine metabolism. Proteins placed by automatic annotation (unreviewed entries).

Sub-pathway: UDP from UMP (UMPK route)
Step 1 of 1: UMP kinase (EC 2.7.4.22). Genes: pyrH (FHS79_000042, A0A841L387)
  UMP + ATP = UDP + ADP [RHEA:24400]

Sub-pathway: CTP from UDP
Step 2 of 2: CTP synthase (glutamine hydrolyzing) (EC 6.3.4.2). Genes: pyrG (FHS79_003016, A0A841L8D9)
  UTP + L-glutamine + ATP + H2O = CTP + L-glutamate + ADP + phosphate + 2 H(+) [RHEA:26426]
  UTP + NH4(+) + ATP = CTP + ADP + phosphate + 2 H(+) [RHEA:16597]
  L-glutamine + H2O = L-glutamate + NH4(+) [RHEA:15889]
